Organism: Amborella trichopoda
Source: MapMan bin assignment (PLAZA 5.0)

Genes assigned to this bin (1):
- ATR0691G047

MapMan bin: RNA biosynthesis > RNA polymerase II-dependent transcription > transcription co-activation > TAF module shared with SAGA/TFIId complexes > component TAF10
Identifier: 15.3.4.1.4
Parent bin: RNA biosynthesis > RNA polymerase II-dependent transcription > transcription co-activation > TAF module shared with SAGA/TFIId complexes
